Organism: Carica papaya
Source: MapMan bin assignment (PLAZA 5.0)

Genes assigned to this bin (1):
- Cpa.g.sc75.12

MapMan bin: Nutrient uptake > metal homeostasis > iron > regulation > IRT1-ubiquitin ligase (IDF1)
Identifier: 25.4.2.1.3
Parent bin: Nutrient uptake > metal homeostasis > iron > regulation
